Pathway: Biosynthesis of various other secondary metabolites - Enterobacter pseudoroggenkampii
KEGG pathway epu00997
Organism: Enterobacter pseudoroggenkampii (Prokaryotes > Bacteria > Enterobacteria > Enterobacter)
Genes are placed on KEGG's reference pathway by orthology. The organism may not use every step.
Class: Metabolism > Biosynthesis of other secondary metabolites

## Reactions
- L-Lysine => N6-Hydroxy-L-lysine. L-Lysine + Oxygen + NADPH + H+ <=> N6-Hydroxy-L-lysine + NADP+ + H2O (R00448, EC 1.14.13.59). Catalysed by lysine N6-hydroxylase: QVH39_14955.
- N6-Hydroxy-L-lysine => N6-Acetyl-N6-hydroxy-L-lysine. Acetyl-CoA + N6-Hydroxy-L-lysine <=> CoA + N6-Acetyl-N6-hydroxy-L-lysine (R03168, EC 2.3.1.102). Catalysed by acetyl CoA:N6-hydroxylysine acetyl transferase: QVH39_14945.
- N6-Acetyl-N6-hydroxy-L-lysine => N2-Citryl-N6-acetyl-N6-hydroxy-L-lysine. Citrate + N6-Acetyl-N6-hydroxy-L-lysine + ATP <=> N2-Citryl-N6-acetyl-N6-hydroxy-L-lysine + AMP + Diphosphate (R10090, EC 6.3.2.38). Catalysed by N2-citryl-N6-acetyl-N6-hydroxylysine synthase: QVH39_14940.
- N2-Citryl-N6-acetyl-N6-hydroxy-L-lysine => Aerobactin. N2-Citryl-N6-acetyl-N6-hydroxy-L-lysine + N6-Acetyl-N6-hydroxy-L-lysine + ATP <=> Aerobactin + AMP + Diphosphate (R10091, EC 6.3.2.39). Catalysed by aerobactin synthase: iucC (QVH39_14950).
